Pathway: Porphyrin metabolism - Glaciihabitans sp. INWT7
KEGG pathway gln00860
Organism: Glaciihabitans sp. INWT7 (Prokaryotes > Bacteria > Actinomycetota > Glaciihabitans)
Genes are placed on KEGG's reference pathway by orthology. The organism may not use every step.
Class: Metabolism > Metabolism of cofactors and vitamins

## Heme biosynthesis, plants and bacteria, glutamate => heme (module M00121, partly present)
1. L-Glutamate => L-Glutamyl-tRNA(Glu). tRNA(Glu) + L-Glutamate + ATP <=> L-Glutamyl-tRNA(Glu) + Diphosphate + AMP (R05578, EC 6.1.1.17). Catalysed by glutamyl-tRNA synthetase: F1C58_03765.
2. L-Glutamyl-tRNA(Glu) => (S)-4-Amino-5-oxopentanoate. L-Glutamyl-tRNA(Glu) + NADPH + H+ <=> (S)-4-Amino-5-oxopentanoate + tRNA(Glu) + NADP+ (R04109, EC 1.2.1.70). Catalysed by glutamyl-tRNA reductase: F1C58_00425.
3. (S)-4-Amino-5-oxopentanoate => 5-Aminolevulinate. 5-Aminolevulinate <=> (S)-4-Amino-5-oxopentanoate (R02272, EC 5.4.3.8). Catalysed by glutamate-1-semialdehyde 2,1-aminomutase: hemL (F1C58_00480), F1C58_05705.
4. 5-Aminolevulinate => Porphobilinogen. 2 5-Aminolevulinate <=> Porphobilinogen + 2 H2O (R00036, EC 4.2.1.24). Catalysed by porphobilinogen synthase: hemB (F1C58_00475).
5. Porphobilinogen => Hydroxymethylbilane. 4 Porphobilinogen + H2O <=> Hydroxymethylbilane + 4 Ammonia (R00084, EC 2.5.1.61). Catalysed by hydroxymethylbilane synthase: hemC (F1C58_00465).
6. Hydroxymethylbilane => Uroporphyrinogen III. Hydroxymethylbilane <=> Uroporphyrinogen III + H2O (R03165, EC 4.2.1.75). Catalysed by uroporphyrinogen-III synthase: F1C58_00470.
7. Uroporphyrinogen III => Coproporphyrinogen III. Uroporphyrinogen III <=> Coproporphyrinogen III + 4 CO2 (R03197, EC 4.1.1.37). Catalysed by uroporphyrinogen decarboxylase: hemE (F1C58_00430).
8. Coproporphyrinogen III => Protoporphyrinogen IX. Reaction R03220 or R06895. No gene is listed for this step.
9. Protoporphyrinogen IX => Protoporphyrin. Protoporphyrinogen IX + 3 Oxygen <=> Protoporphyrin + 3 Hydrogen peroxide (R03222, EC 1.3.3.4). Catalysed by protoporphyrinogen/coproporphyrinogen III oxidase: F1C58_00435.
10. Protoporphyrin => Heme. Protoporphyrin + Fe2+ <=> Heme + 2 H+ (R00310, EC 4.98.1.1). Catalysed by protoporphyrin/coproporphyrin ferrochelatase: F1C58_00460.

## Heme biosynthesis, bacteria, glutamyl-tRNA => coproporphyrin III => heme (module M00926, partly present)
1. L-Glutamyl-tRNA(Glu) => (S)-4-Amino-5-oxopentanoate. Reaction R04109 (F1C58_00425), as in step 2 of module M00121.
2. (S)-4-Amino-5-oxopentanoate => 5-Aminolevulinate. Reaction R02272 (hemL, F1C58_05705), as in step 3 of module M00121.
3. 5-Aminolevulinate => Porphobilinogen. Reaction R00036 (hemB), as in step 4 of module M00121.
4. Porphobilinogen => Hydroxymethylbilane. Reaction R00084 (hemC), as in step 5 of module M00121.
5. Hydroxymethylbilane => Uroporphyrinogen III. Reaction R03165 (F1C58_00470), as in step 6 of module M00121.
6. Uroporphyrinogen III => Coproporphyrinogen III. Reaction R03197 (hemE), as in step 7 of module M00121.
7. Coproporphyrinogen III => Coproporphyrin III. Coproporphyrinogen III + 3 Oxygen <=> Coproporphyrin III + 3 Hydrogen peroxide (R04178, EC 1.3.3.15). Catalysed by protoporphyrinogen/coproporphyrinogen III oxidase: F1C58_00435.
8. Coproporphyrin III => Fe-coproporphyrin III. Fe-coproporphyrin III + 2 H+ <=> Coproporphyrin III + Fe2+ (R11329, EC 4.99.1.9). Catalysed by protoporphyrin/coproporphyrin ferrochelatase: F1C58_00460.
9. Fe-coproporphyrin III => Heme. Reaction R11522. No gene is listed for this step.

## Further reactions
  Uroporphyrinogen I => Coproporphyrinogen I. Uroporphyrinogen I <=> Coproporphyrinogen I + 4 CO2 (R04972, EC 4.1.1.37). Catalysed by uroporphyrinogen decarboxylase: hemE.
  Protoporphyrin => Magnesium protoporphyrin. ATP + Protoporphyrin + Magnesium cation + H2O <=> ADP + Orthophosphate + Magnesium protoporphyrin + 2 H+ (R03877, EC 6.6.1.1). Catalysed by magnesium chelatase subunit I: F1C58_07225.
  Biliverdin => Bilirubin. Bilirubin + Oxidised coenzyme F420-(gamma-Glu)n <=> Biliverdin + Reduced coenzyme F420-(gamma-Glu)n (R12481, EC 1.3.98.-). Catalysed by F420H(2)-dependent biliverdin reductase: F1C58_03585.
  Heme => Heme O. Heme + H2O + trans,trans-Farnesyl diphosphate <=> Heme O + Diphosphate (R07411, EC 2.5.1.141). Catalysed by heme o synthase: F1C58_07810.
  Heme O => Heme A. Heme O + H2O + 2 Acceptor <=> Heme A + 2 Reduced acceptor (R07412, EC 1.17.99.9). Catalysed by heme a synthase: F1C58_07805.
  Heme => Biliverdin + Fe2+. Heme + 6 Reduced ferredoxin + 3 Oxygen + 6 H+ <=> Biliverdin + Fe2+ + CO + 6 Oxidized ferredoxin + 3 H2O (R11579, EC 1.14.15.20). Catalysed by heme oxygenase (biliverdin-producing, ferredoxin): F1C58_15845.
